MapMan bin: Protein homeostasis > ubiquitin-proteasome system > ubiquitin-fold protein conjugation > Cullin-based ubiquitylation complexes > CUL3-BTB E3 ubiquitin ligase complexes > BTB/POZ substrate adaptor activities > substate adaptor (BT)
Species: Amborella trichopoda
Database: MapMan bin assignment (PLAZA 5.0)
Identifier: 19.2.2.8.2.2.4
Parent bin: Protein homeostasis > ubiquitin-proteasome system > ubiquitin-fold protein conjugation > Cullin-based ubiquitylation complexes > CUL3-BTB E3 ubiquitin ligase complexes > BTB/POZ substrate adaptor activities

Genes assigned to this bin (3):
- ATR0824G123
- ATR0208G018
- ATR0743G148
